Organism: Phalaenopsis equestris
Source: PlantRegMap

Genes with the motif in their promoter (244):
PEQU_10773, PEQU_22972, PEQU_40139, PEQU_01163, PEQU_07800, PEQU_11605, PEQU_16600, PEQU_34131, PEQU_05440, PEQU_30037, PEQU_11690, PEQU_19202, PEQU_25206, PEQU_27413, PEQU_25694, PEQU_39885, PEQU_35115, PEQU_00705, PEQU_08482, PEQU_00855, PEQU_06168, PEQU_06388, PEQU_16344, PEQU_21847, PEQU_02778,
PEQU_02870, PEQU_23199, PEQU_06086, PEQU_13004, PEQU_15683, PEQU_19471, PEQU_30049, PEQU_22690, PEQU_23426, PEQU_11475, PEQU_22243, PEQU_16839, PEQU_10775, PEQU_26139, PEQU_32371, PEQU_00162, PEQU_04763, PEQU_40557, PEQU_27602, PEQU_13421, PEQU_13514, PEQU_06911, PEQU_36795, PEQU_38576, PEQU_13197,
PEQU_29510, PEQU_37865, PEQU_11173, PEQU_37100, PEQU_06801, PEQU_11409, PEQU_12577, PEQU_29663, PEQU_19363, PEQU_18540, PEQU_08027, PEQU_37594, PEQU_03128, PEQU_09643, PEQU_05723, PEQU_11990, PEQU_00021, PEQU_30681, PEQU_08442, PEQU_34789, PEQU_37510, PEQU_09196, PEQU_16986, PEQU_06084, PEQU_15223,
PEQU_41624, PEQU_09217, PEQU_12858, PEQU_12297, PEQU_12136, PEQU_10373, PEQU_28936, PEQU_37456, PEQU_07153, PEQU_38861, PEQU_06569, PEQU_14609, PEQU_27469, PEQU_19834, PEQU_09189, PEQU_11099, PEQU_20718, PEQU_27196, PEQU_09704, PEQU_17400, PEQU_38634, PEQU_17628, PEQU_02478, PEQU_28687, PEQU_00535,
PEQU_24345, PEQU_14540, PEQU_24189, PEQU_30804, PEQU_10744, PEQU_09992, PEQU_38503, PEQU_00314, PEQU_40821, PEQU_14850, PEQU_10954, PEQU_20964, PEQU_11079, PEQU_01855, PEQU_41305, PEQU_30334, PEQU_39837, PEQU_11479, PEQU_40182, PEQU_37513, PEQU_30782, PEQU_31890, PEQU_38609, PEQU_10785, PEQU_21040,
PEQU_16528, PEQU_05751, PEQU_20086, PEQU_08603, PEQU_01374, PEQU_10581, PEQU_33568, PEQU_25693, PEQU_16054, PEQU_27200, PEQU_19479, PEQU_17311, PEQU_07686, PEQU_04574, PEQU_07189, PEQU_30121, PEQU_25561, PEQU_18237, PEQU_30781, PEQU_05389, PEQU_28533, PEQU_26298, PEQU_34848, PEQU_36116, PEQU_03728,
PEQU_19809, PEQU_19720, PEQU_03053, PEQU_35243, PEQU_23932, PEQU_36694, PEQU_23247, PEQU_35481, PEQU_22086, PEQU_32757, PEQU_18539, PEQU_19245, PEQU_04016, PEQU_27639, PEQU_06701, PEQU_19813, PEQU_40908, PEQU_05017, PEQU_09216, PEQU_04520, PEQU_36176, PEQU_10879, PEQU_23350, PEQU_04169, PEQU_10421,
PEQU_33293, PEQU_39408, PEQU_37070, PEQU_41460, PEQU_12235, PEQU_27316, PEQU_31981, PEQU_20450, PEQU_40300, PEQU_33555, PEQU_01413, PEQU_06328, PEQU_39581, PEQU_08179, PEQU_27271, PEQU_17199, PEQU_17009, PEQU_34669, PEQU_08486, PEQU_41788, PEQU_08826, PEQU_28935, PEQU_13220, PEQU_19136, PEQU_23624,
PEQU_37895, PEQU_19214, PEQU_18341, PEQU_29397, PEQU_27117, PEQU_01606, PEQU_40033, PEQU_15392, PEQU_13005, PEQU_42107, PEQU_00964, PEQU_03344, PEQU_17260, PEQU_05652, PEQU_18883, PEQU_00313, PEQU_36888, PEQU_36865, PEQU_10528, PEQU_42190, PEQU_14407, PEQU_07263, PEQU_08243, PEQU_35407, PEQU_21828,
PEQU_36308, PEQU_06592, PEQU_02412, PEQU_06453, PEQU_33579, PEQU_26219, PEQU_11698, PEQU_05734, PEQU_31535, PEQU_36862, PEQU_06480, PEQU_02193, PEQU_42047, PEQU_21366, PEQU_34832, PEQU_05897, PEQU_30216, PEQU_08602, PEQU_37923

Regulon: PEQU_08838 targets
